A KEGG organism pathway
Organism: Anthonomus grandis grandis (boll weevil) (Eukaryotes > Animals > Insects > Coleoptera)
Derived from the reference map by orthology, which does not show that the pathway is active here.
Only part of this genome's gene assignments is listed here.

## Genes
* Mcm5 (126736914): DNA replication licensing factor Mcm5 [K02209; EC 5.6.2.3]
* Mcm7 (126740973): DNA replication licensing factor Mcm7 [K02210; EC 5.6.2.3]
* dpa (126738876): DNA replication licensing factor MCM4 [K02212; EC 5.6.2.3]
* DNApol-alpha180 (126745088): DNA polymerase alpha catalytic subunit [K02320; EC 2.7.7.7]
* DNApol-alpha73 (126739340): DNA polymerase alpha subunit B [K02321]
* DNApol-epsilon255 (126735779): DNA polymerase epsilon catalytic subunit 1 [K02324; EC 2.7.7.7]
* DNApol-epsilon58 (126734397): DNA polymerase epsilon subunit 2 isoform X1 [K02325; EC 2.7.7.7]
* Chrac-14 (126747247): DNA polymerase epsilon subunit 3 [K02326; EC 2.7.7.7]
* PolD1 (126738506): DNA polymerase delta catalytic subunit [K02327; EC 2.7.7.7]
* PolD2 (126740734): DNA polymerase delta subunit 2 [K02328]
* Mcm2 (126744785): DNA replication licensing factor Mcm2 [K02540; EC 5.6.2.3]
* Mcm3 (126739119): DNA replication licensing factor Mcm3 [K02541; EC 5.6.2.3]
* 126749405: DNA replication licensing factor Mcm6-like [K02542; EC 5.6.2.3]
* 126750532: DNA replication licensing factor Mcm6-like [K02542; EC 5.6.2.3]
* DNApol-alpha50 (126746368): DNA primase small subunit [K02684; EC 2.7.7.102]
* Prim2 (126741417): DNA primase large subunit [K02685]
* mtSSB (126744558): single-strand DNA-binding protein [K03111]
* 126740619: ribonuclease H1-like [K03469; EC 3.1.26.4]
* 126741205: ribonuclease H1-like [K03469; EC 3.1.26.4]
* cal1 (126739273): DNA polymerase delta subunit 3 [K03504]
* PolE4 (126746467): DNA polymerase epsilon subunit 4 [K03506; EC 2.7.7.7]
* Fen1 (126736490): flap endonuclease-1 [K04799; EC 3.1.-.-]
* PCNA (126744801): proliferating cell nuclear antigen [K04802]
* RpA-70 (126739563): replication factor A1 [K07466]
* RPA2 (126743149): replication factor A2 [K10739]
* 126736017: replication factor A3 [K10740]
* Dna2 (126744401): DNA replication ATP-dependent helicase/nuclease DNA2 isoform X1 [K10742; EC 5.6.2.3, 3.1.-.-]
* 126736399: ribonuclease H2 subunit A [K10743; EC 3.1.26.4]
* 126743865: ribonuclease H2 subunit B [K10744]
* 126736392: ribonuclease H2 subunit C [K10745]
* DNAlig1 (126734984): DNA ligase 1 isoform X1 [K10747; EC 6.5.1.1, 6.5.1.6, 6.5.1.7]
* Gnf1 (126743726): replication factor C subunit 1 [K10754]
* 126747901: replication factor C subunit 4 [K10755]
* RfC4 (126750672): replication factor C subunit 2 [K10755]
* RfC38 (126743756): replication factor C subunit 3 [K10756]
* RfC3 (126745383): replication factor C subunit 5 [K10756]

The pathway described above: DNA replication - Anthonomus grandis grandis (boll weevil)
KEGG pathway agrg03030
Class: Genetic Information Processing > Replication and repair

A complex network of interacting proteins and enzymes is required for DNA replication. Generally, DNA replication follows a multistep enzymatic pathway. At the DNA replication fork, a DNA helicase (DnaB or MCM complex) precedes the DNA synthetic machinery and unwinds the duplex parental DNA in cooperation with the SSB or RPA. On the leading strand, replication occurs continuously in a 5 to 3 direction, whereas on the lagging strand, DNA replication occurs discontinuously by synthesis and joining of short Okazaki fragments. In prokaryotes, the leading strand replication apparatus consists of a DNA polymerase (pol III core), a sliding clamp (beta), and a clamp loader (gamma delta complex). The DNA primase (DnaG) is needed to form RNA primers. Normally, during replication of the lagging-strand DNA template, an RNA primer is removed either by an RNase H or by the 5 to 3 exonuclease activity of DNA pol I, and the DNA ligase joins the Okazaki fragments. In eukaryotes, three DNA polymerases (alpha, delta, and epsilon) have been identified. DNA primase forms a permanent complex with DNA polymerase alpha. PCNA and RFC function as a clamp and a clamp loader. FEN 1 and RNase H1 remove the RNA from the Okazaki fragments and DNA ligase I joins the DNA.
